# Cobalamin transport and metabolism - Belliella baltica
KEGG pathway bbd04980
Organism: Belliella baltica (Prokaryotes > Bacteria > Bacteroidota > Belliella)
Projected from a reference pathway through KEGG orthologs, so not all of it need apply to this organism.
Class: Organismal Systems > Digestive system

## Interactions and regulation (reference wiring, genes placed by orthology)
  Key: -> activation, -| inhibition, => induced expression, =| repressed expression, --- binding, -+- dissociation, ..> indirect effect, -/- lost interaction, ... state change.
  Belba_2424 [MMAB] -> Cob(II)alamin (binding/association)
  Cobamide coenzyme -> Belba_3877 [MUT]/Belba_3878 [MUT]
  Cobamide coenzyme --- Belba_0002 [MMAA]
  Belba_0002 [MMAA] --- Belba_3877 [MUT]/Belba_3878 [MUT]

## Genes
  Belba_2424: ATP:cob(I)alamin adenosyltransferase [K00798; EC 2.5.1.17]
  Belba_0002: methylmalonyl-CoA mutase metallochaperone MeaB [K07588; EC 3.6.5.-]
  Belba_3877: methylmalonyl-CoA mutase, N-terminal domain/subunit [K01847; EC 5.4.99.2]
  Belba_3878: methylmalonyl-CoA mutase, N-terminal domain/subunit [K01847; EC 5.4.99.2]
  Belba_3539: methionine synthase (B12-dependent) [K00548; EC 2.1.1.13]
  Belba_3540: cobalamin-dependent methionine synthase I [K00548; EC 2.1.1.13]

## Compounds on the reference map, across all species
L-Methionine; Succinyl-CoA; Tetrahydrofolate; L-Homocysteine; Cobamide coenzyme; 5-Methyltetrahydrofolate; Cob(II)alamin; (R)-Methylmalonyl-CoA; Cyanocobalamin; [Methionine synthase]-cob(II)alamin; [Methionine synthase]-methylcob(III)alamin; Methylcobalamin; Hydroxocobalamin; [Methionine synthase]-cob(I)alamin

## Related pathways
  Cysteine and methionine metabolism; Valine, leucine and isoleucine degradation; One carbon pool by folate
